Gut microbiome atlas model msp_1861: Sphingolipid metabolism
Organism: unclassified Fusobacterium (metagenomic species pangenome msp_1861)
3 reactions.
The model file names no subsystems; reactions are grouped by the subsystem or pathway that their identifiers have in BiGG, VMH, KEGG or MetaCyc, so a group may be only a fragment of its pathway.

1. beta-D-Galactosyl-1,4-beta-D-glucosylceramide galactohydrolase (rxn02409), EC 3.2.1.23
   H2O + LacCer → beta D-Galactose + Glucocerebroside  (cytosol)

2. Acylneuraminyl hydrolase (rxn02821), EC 3.2.1.18
   H2O + GM4 → Neu5Ac + Cerebroside  (cytosol)

3. Digalactosylceramide galactohydrolase (rxn11587), EC 3.2.1.22
   H2O + Digalactosylceramide → Galactose + Cerebroside  (cytosol)